# RNA processing > RNA surveillance > exosome complex > associated co-factor activities > Nuclear Exosome Targeting (NEXT) activation complex > RNA helicase component MTR4/HEN2

Organism: Fragaria vesca
Source: MapMan bin assignment (PLAZA 5.0)

Genes assigned to this bin (2):
- FvH4_4g06170
- FvH4_5g28050

Identifier: 16.4.1.2.3.1
Parent bin: RNA processing > RNA surveillance > exosome complex > associated co-factor activities > Nuclear Exosome Targeting (NEXT) activation complex
